Organism: Brassica rapa
Source: MapMan bin assignment (PLAZA 5.0)

Subgroup 1 (6):
BraA06t24915Z, BraA06t25763Z, BraA02t07460Z, BraA06t23800Z, BraA09t35840Z, BraA01t02385Z

SMU complex (2):
BraA07t31507Z, BraA09t40926Z

Subgroup 3 (6):
BraA01t04047Z, BraA04t16158Z, BraA05t20649Z, BraA05t22537Z, BraA06t23244Z, BraA08t32130Z

Subgroup 4 (4):
BraA01t01629Z, BraA03t10881Z, BraA05t19119Z, BraA08t34061Z

Subgroup 5 (4):
BraA03t15126Z BraA09t39586Z BraA04t17496Z BraA09t41014Z

Subgroup 6 (5):
BraA03t09470Z BraA03t11303Z BraA05t22727Z BraA07t29849Z BraA09t40114Z

Subgroup 7 (3):
BraA07t31776Z, BraA07t29260Z, BraA06t24833Z

Subgroup 8 (3):
BraA10t43150Z, BraA05t23176Z, BraA03t10825Z

Regulatory kinase (2):
BraA06t27160Z, BraA09t38093Z

Subgroup 10 (4):
BraA01t02893Z, BraA01t03301Z, BraA08t35617Z, BraA10t42511Z

MapMan bin: RNA processing > pre-mRNA splicing > spliceosome-associated non-snRNP factor activities
Identifier: 16.2.6
Parent bin: RNA processing > pre-mRNA splicing
Child terms with annotated genes: RNA processing > pre-mRNA splicing > spliceosome-associated non-snRNP factor activities > splicing factor (SR30/34) (6); RNA processing > pre-mRNA splicing > spliceosome-associated non-snRNP factor activities > SMU splicing factor complex (2); RNA processing > pre-mRNA splicing > spliceosome-associated non-snRNP factor activities > splicing factor (SCL28/30/33) (6); RNA processing > pre-mRNA splicing > spliceosome-associated non-snRNP factor activities > splicing factor (RS31/40/41) (4); RNA processing > pre-mRNA splicing > spliceosome-associated non-snRNP factor activities > splicing factor (RSZ21/22) (4); RNA processing > pre-mRNA splicing > spliceosome-associated non-snRNP factor activities > splicing factor (RSZ32/33) (5); RNA processing > pre-mRNA splicing > spliceosome-associated non-snRNP factor activities > splicing factor (NSR) (3); RNA processing > pre-mRNA splicing > spliceosome-associated non-snRNP factor activities > splicing factor (PTB) (3); RNA processing > pre-mRNA splicing > spliceosome-associated non-snRNP factor activities > splicing regulatory kinase (PRP4K) (2); RNA processing > pre-mRNA splicing > spliceosome-associated non-snRNP factor activities > splicing factor (SLU7) (4)
